Pathway: Biosynthesis of unsaturated fatty acids - Ornithorhynchus anatinus (platypus)
KEGG pathway oaa01040
Organism: Ornithorhynchus anatinus (platypus) (Eukaryotes > Animals > Mammals > Monotremata)
Derived from the reference map by orthology, which does not show that the pathway is active here.
Class: Metabolism > Lipid metabolism

beta-Oxidation, peroxisome, VLCFA (module M00861, complete in this genome)
(1) (6Z,9Z,12Z,15Z,18Z,21Z)-Tetracosahexaenoyl-CoA => (2E,6Z,9Z,12Z,15Z,18Z,21Z)-Tetracosaheptaenoyl-CoA. (6Z,9Z,12Z,15Z,18Z,21Z)-Tetracosahexaenoyl-CoA + Oxygen <=> (2E,6Z,9Z,12Z,15Z,18Z,21Z)-Tetracosaheptaenoyl-CoA + Hydrogen peroxide (R07934, EC 1.3.3.6). Catalysed by acyl-CoA oxidase: ACOX1 (100083493).
(2) (2E,6Z,9Z,12Z,15Z,18Z,21Z)-Tetracosaheptaenoyl-CoA => (3R,6Z,9Z,12Z,15Z,18Z,21Z)-3-Hydroxytetracosahexaenoyl-CoA. (3R,6Z,9Z,12Z,15Z,18Z,21Z)-3-Hydroxytetracosahexaenoyl-CoA <=> (2E,6Z,9Z,12Z,15Z,18Z,21Z)-Tetracosaheptaenoyl-CoA + H2O (R07935, EC 4.2.1.119). Catalysed by (3R)-3-hydroxyacyl-CoA dehydrogenase / 3a,7a,12a-trihydroxy-5b-cholest-24-enoyl-CoA hydratase / enoyl-CoA hydratase 2: HSD17B4 (100081754).
(3) (3R,6Z,9Z,12Z,15Z,18Z,21Z)-3-Hydroxytetracosahexaenoyl-CoA => (6Z,9Z,12Z,15Z,18Z,21Z)-3-Oxotetracosahexaenoyl-CoA. (3R,6Z,9Z,12Z,15Z,18Z,21Z)-3-Hydroxytetracosahexaenoyl-CoA + NAD+ <=> (6Z,9Z,12Z,15Z,18Z,21Z)-3-Oxotetracosahexaenoyl-CoA + NADH + H+ (R07936, EC 1.1.1.-). Catalysed by (3R)-3-hydroxyacyl-CoA dehydrogenase / 3a,7a,12a-trihydroxy-5b-cholest-24-enoyl-CoA hydratase / enoyl-CoA hydratase 2: HSD17B4.
(4) (6Z,9Z,12Z,15Z,18Z,21Z)-3-Oxotetracosahexaenoyl-CoA => (4Z,7Z,10Z,13Z,16Z,19Z)-Docosahexaenoyl-CoA. (4Z,7Z,10Z,13Z,16Z,19Z)-Docosahexaenoyl-CoA + Acetyl-CoA <=> CoA + (6Z,9Z,12Z,15Z,18Z,21Z)-3-Oxotetracosahexaenoyl-CoA (R07937, EC 2.3.1.16). Catalysed by acetyl-CoA acyltransferase 1: ACAA1 (100090526).
(5) New starting compound: (6Z,9Z,12Z,15Z,18Z)-Tetracosapentaenoyl-CoA => (2E,6Z,9Z,12Z,15Z,18Z)-Tetracosahexaenoyl-CoA. (6Z,9Z,12Z,15Z,18Z)-Tetracosapentaenoyl-CoA + Oxygen <=> (2E,6Z,9Z,12Z,15Z,18Z)-Tetracosahexaenoyl-CoA + Hydrogen peroxide (R07950, EC 1.3.3.6). Catalysed by acyl-CoA oxidase: ACOX1.
(6) (2E,6Z,9Z,12Z,15Z,18Z)-Tetracosahexaenoyl-CoA => (3R,6Z,9Z,12Z,15Z,18Z)-3-Hydroxytetracosapentaenoyl-CoA. (3R,6Z,9Z,12Z,15Z,18Z)-3-Hydroxytetracosapentaenoyl-CoA <=> (2E,6Z,9Z,12Z,15Z,18Z)-Tetracosahexaenoyl-CoA + H2O (R07951, EC 4.2.1.119). Catalysed by (3R)-3-hydroxyacyl-CoA dehydrogenase / 3a,7a,12a-trihydroxy-5b-cholest-24-enoyl-CoA hydratase / enoyl-CoA hydratase 2: HSD17B4.
(7) (3R,6Z,9Z,12Z,15Z,18Z)-3-Hydroxytetracosapentaenoyl-CoA => (6Z,9Z,12Z,15Z,18Z)-3-Oxotetracosapentaenoyl-CoA. (3R,6Z,9Z,12Z,15Z,18Z)-3-Hydroxytetracosapentaenoyl-CoA + NAD+ <=> (6Z,9Z,12Z,15Z,18Z)-3-Oxotetracosapentaenoyl-CoA + NADH + H+ (R07952, EC 1.1.1.-). Catalysed by (3R)-3-hydroxyacyl-CoA dehydrogenase / 3a,7a,12a-trihydroxy-5b-cholest-24-enoyl-CoA hydratase / enoyl-CoA hydratase 2: HSD17B4.
(8) (6Z,9Z,12Z,15Z,18Z)-3-Oxotetracosapentaenoyl-CoA => (4Z,7Z,10Z,13Z,16Z)-Docosapentaenoyl-CoA. (4Z,7Z,10Z,13Z,16Z)-Docosapentaenoyl-CoA + Acetyl-CoA <=> CoA + (6Z,9Z,12Z,15Z,18Z)-3-Oxotetracosapentaenoyl-CoA (R07953, EC 2.3.1.16). Catalysed by acetyl-CoA acyltransferase 1: ACAA1.

Further reactions
(4Z,7Z,10Z,13Z,16Z,19Z)-Docosahexaenoyl-CoA => (4Z,7Z,10Z,13Z,16Z,19Z)-Docosahexaenoic acid. (4Z,7Z,10Z,13Z,16Z,19Z)-Docosahexaenoyl-CoA + H2O <=> CoA + (4Z,7Z,10Z,13Z,16Z,19Z)-Docosahexaenoic acid (R08180, EC 3.1.2.2). Catalysed by acyl-coenzyme A thioesterase 1/2/4: 100091099, ACOT2 (100091117), ACOT7 (100084547).
Palmitoyl-CoA => Hexadecanoic acid. Palmitoyl-CoA + H2O <=> CoA + Hexadecanoic acid (R01274, EC 3.1.2.2). Catalysed by acyl-coenzyme A thioesterase 1/2/4: 100091099, ACOT2, ACOT7.
Palmitoyl-CoA => 3-Oxostearoyl-CoA + CO2 + CoA. Malonyl-CoA + Palmitoyl-CoA <=> 3-Oxostearoyl-CoA + CoA + CO2 (R07758, EC 2.3.1.199). Catalysed by elongation of very long chain fatty acids protein 6: ELOVL6 (100682198).
3-Oxostearoyl-CoA + NADPH + H+ => NADP+ + 3-Hydroxyoctadecanoyl-CoA. 3-Oxostearoyl-CoA + NADPH + H+ <=> 3-Hydroxyoctadecanoyl-CoA + NADP+ (R07759, EC 1.1.1.330). Catalysed by 17beta-estradiol 17-dehydrogenase / very-long-chain 3-oxoacyl-CoA reductase: HSD17B12 (100079057).
3-Hydroxyoctadecanoyl-CoA => (2E)-Octadecenoyl-CoA. 3-Hydroxyoctadecanoyl-CoA <=> (2E)-Octadecenoyl-CoA + H2O (R07760, EC 4.2.1.134). Catalysed by very-long-chain (3R)-3-hydroxyacyl-CoA dehydratase: HACD2 (100090771).
NADPH + H+ + (2E)-Octadecenoyl-CoA => Stearoyl-CoA. (2E)-Octadecenoyl-CoA + NADPH + H+ <=> Stearoyl-CoA + NADP+ (R07761, EC 1.3.1.93). Catalysed by very-long-chain enoyl-CoA reductase: 100080249, TECR (100081999).
Stearoyl-CoA => Oleoyl-CoA. Stearoyl-CoA + 2 Ferrocytochrome b5 + Oxygen + 2 H+ <=> Oleoyl-CoA + 2 Ferricytochrome b5 + 2 H2O (R02222, EC 1.14.19.1). Catalysed by stearoyl-CoA desaturase (Delta-9 desaturase): SCD (100082486).
Oleoyl-CoA => (9Z)-Octadecenoic acid. Oleoyl-CoA + H2O <=> CoA + (9Z)-Octadecenoic acid (R08176, EC 3.1.2.2). Catalysed by acyl-coenzyme A thioesterase 1/2/4: 100091099, ACOT2, ACOT7.
gamma-Linolenoyl-CoA => (6Z,9Z,12Z)-Octadecatrienoic acid. gamma-Linolenoyl-CoA + H2O <=> CoA + (6Z,9Z,12Z)-Octadecatrienoic acid (R08181, EC 3.1.2.2). Catalysed by acyl-coenzyme A thioesterase 1/2/4: 100091099, ACOT2, ACOT7.
Linoleoyl-CoA => Linoleate. Linoleoyl-CoA + H2O <=> CoA + Linoleate (R08177, EC 3.1.2.2). Catalysed by acyl-coenzyme A thioesterase 1/2/4: 100091099, ACOT2, ACOT7.
(9Z,12Z,15Z)-Octadecatrienoyl-CoA => (9Z,12Z,15Z)-Octadecatrienoic acid. (9Z,12Z,15Z)-Octadecatrienoyl-CoA + H2O <=> CoA + (9Z,12Z,15Z)-Octadecatrienoic acid (R08178, EC 3.1.2.2). Catalysed by acyl-coenzyme A thioesterase 1/2/4: 100091099, ACOT2, ACOT7.
Stearoyl-CoA => Octadecanoic acid. Stearoyl-CoA + H2O <=> CoA + Octadecanoic acid (R08174, EC 3.1.2.2). Catalysed by acyl-coenzyme A thioesterase 1/2/4: 100091099, ACOT2, ACOT7.
Eicosanoyl-CoA => Icosanoic acid. Eicosanoyl-CoA + H2O <=> CoA + Icosanoic acid (R08175, EC 3.1.2.2). Catalysed by acyl-coenzyme A thioesterase 1/2/4: 100091099, ACOT2, ACOT7.
(5Z,8Z,11Z,14Z,17Z)-Icosapentaenoyl-CoA => (5Z,8Z,11Z,14Z,17Z)-Icosapentaenoic acid. (5Z,8Z,11Z,14Z,17Z)-Icosapentaenoyl-CoA + H2O <=> CoA + (5Z,8Z,11Z,14Z,17Z)-Icosapentaenoic acid (R08179, EC 3.1.2.2). Catalysed by acyl-coenzyme A thioesterase 1/2/4: 100091099, ACOT2, ACOT7.
8,11,14-Eicosatrienoyl-CoA => Dihomo-gamma-linolenate. 8,11,14-Eicosatrienoyl-CoA + H2O <=> CoA + Dihomo-gamma-linolenate (R08182, EC 3.1.2.2). Catalysed by acyl-coenzyme A thioesterase 1/2/4: 100091099, ACOT2, ACOT7.
Arachidonyl-CoA => Arachidonate. Arachidonyl-CoA + H2O <=> CoA + Arachidonate (R08183, EC 3.1.2.2). Catalysed by acyl-coenzyme A thioesterase 1/2/4: 100091099, ACOT2, ACOT7.
Palmitoyl-CoA => Palmitoleoyl-CoA. Palmitoyl-CoA + 2 Ferrocytochrome b5 + Oxygen + 2 H+ <=> Palmitoleoyl-CoA + 2 Ferricytochrome b5 + 2 H2O (R12173, EC 1.14.19.1). Catalysed by stearoyl-CoA desaturase (Delta-9 desaturase): SCD.

Other genes on the map
PECR (100086606): peroxisomal trans-2-enoyl-CoA reductase-like [K07753; EC 1.3.1.38]
ELOVL5 (100089631): elongation of very long chain fatty acids protein 5-like [K10244; EC 2.3.1.199]
ELOVL2 (100084190): elongation of very long chain fatty acids protein 2-like [K10205; EC 2.3.1.199]
HADHA (100077524): hydroxyacyl-CoA dehydrogenase/3-ketoacyl-CoA thiolase/enoyl-CoA hydratase (trifunctional protein), alpha subunit [K07515; EC 4.2.1.17, 1.1.1.211]

Modules complete in this genome
Fatty acid elongation in endoplasmic reticulum (M00415)
beta-Oxidation, peroxisome, VLCFA (M00861)
